Pathway: Phosphotransferase system (PTS) - Flaviflexus salsibiostraticola
KEGG pathway fsl02060
Organism: Flaviflexus salsibiostraticola (Prokaryotes > Bacteria > Actinomycetota > Flaviflexus)
Projected from a reference pathway through KEGG orthologs, so not all of it need apply to this organism.
Class: Environmental Information Processing > Membrane transport

Interactions and regulation (reference wiring, genes placed by orthology)
* D-Glucose is linked to EJO69_05250 [crr] (relation type not given).
* EJO69_05250 [crr] is linked to D-Glucose 6-phosphate (relation type not given).
* Maltose/D-Glucose is linked to EJO69_05250 [crr] (relation type not given).
* EJO69_05250 [crr] is linked to Maltose 6'-phosphate/D-Glucose 6-phosphate (relation type not given).
* Arbutin/Salicin/Cellobiose is linked to EJO69_05250 [crr] (relation type not given).
* EJO69_05250 [crr] is linked to Arbutin 6-phosphate/Salicin 6-phosphate/6-Phospho-beta-D-glucosyl-(1,4)-D-glucose (relation type not given).
* alpha,alpha-Trehalose is linked to EJO69_05250 [crr] (relation type not given).
* EJO69_05250 [crr] is linked to alpha,alpha'-Trehalose 6-phosphate (relation type not given).
* N-Acetylmuramate is linked to EJO69_05250 [crr] (relation type not given).
* EJO69_05250 [crr] is linked to N-Acetylmuramic acid 6-phosphate (relation type not given).

Genes
* ptsP (EJO69_07050): phosphoenolpyruvate--protein phosphotransferase [K08483; EC 2.7.3.9]
* EJO69_05250: PTS glucose transporter subunit IIA [K02777; EC 2.7.1.-]
